AMP biosynthesis via de novo pathway in Mycobacteroides chelonae

Class: Purine metabolism. Proteins placed by automatic annotation (unreviewed entries).

Sub-pathway: AMP from IMP
Step 1 of 2: adenylosuccinate synthase (EC 6.3.4.4). Genes: purA (BKG84_14710, F8SQH6)
  IMP + L-aspartate + GTP = N(6)-(1,2-dicarboxyethyl)-AMP + GDP + phosphate + 2 H(+) [RHEA:15753]
Step 2 of 2: adenylosuccinate lyase (EC 4.3.2.2). Genes: BKG84_08550 (A0A1S1M051)
  (2S)-2-[5-amino-1-(5-phospho-beta-D-ribosyl)imidazole-4-carboxamido]succinate = 5-amino-1-(5-phospho-beta-D-ribosyl)imidazole-4-carboxamide + fumarate [RHEA:23920]
  N(6)-(1,2-dicarboxyethyl)-AMP = fumarate + AMP [RHEA:16853]
